Organism: Ureibacillus thermosphaericus. Proteins placed by automatic annotation (unreviewed entries).

Sub-pathway: ppGpp from GTP
Step 1 of 2: GTP diphosphokinase (EC 2.7.6.5). Genes: HNR36_001496 (A0A840PRJ4)
  GTP + ATP = guanosine 3'-diphosphate 5'-triphosphate + AMP [RHEA:22088]

Not placed at a step:
Other members. Genes: HNR36_001627 (A0A840PTL9)

Pathway: ppGpp biosynthesis (purine metabolism) in Ureibacillus thermosphaericus.
